DNA replication in Streptomyces adustus

Class: Genetic information processing. Proteins placed by automatic annotation (unreviewed entries).

Member: ribonucleoside-diphosphate reductase (EC 1.17.4.1). Genes: FNH09_40570 (A0A5N8VPP6), FNH09_40565 (A0A5N8VPS1)
  a 2'-deoxyribonucleoside 5'-diphosphate + [thioredoxin]-disulfide + H2O = a ribonucleoside 5'-diphosphate + [thioredoxin]-dithiol [RHEA:23252]
